Reactions with no subsystem in unclassified Collinsella (metagenomic species pangenome msp_1436) (part 2 of 2)
Subsystem of Gut microbiome atlas model msp_1436, a genome-scale metabolic model of unclassified Collinsella (metagenomic species pangenome msp_1436). It holds 376 reactions.

187. Lysophospholipase L1 (2-acylglycerophosphotidate, n-C16:1) (periplasm) (rxn08800), EC 3.1.1.5
   H2O + 1-hexadec-9-enoyl-sn-glycerol 3-phosphate → H+ + Glycerol-3-phosphate + hexadecenoate  (cytosol)

188. glycerol-3-phosphate acyltransferase (C18:0) (rxn08551), EC 2.3.1.15
   Glycerol-3-phosphate + Octadecanoyl-ACP → ACP + 1-octadecanoyl-sn-glycerol 3-phosphate  (cytosol)

189. 1-octadecanoyl-sn-glycerol 3-phosphate O-acyltransferase (n-C18:0) (rxn08088), EC 2.3.1.51
   Octadecanoyl-ACP + 1-octadecanoyl-sn-glycerol 3-phosphate → ACP + 1,2-dioctadecanoyl-sn-glycerol 3-phosphate  (cytosol)

190. Lysophospholipase L1 (2-acylglycerophosphotidate, n-C18:0) (periplasm) (rxn08801), EC 3.1.1.5
   H2O + 1-octadecanoyl-sn-glycerol 3-phosphate → H+ + Glycerol-3-phosphate + ocdca  (cytosol)

191. palmitoyl-glycerol-3-phosphate O-acyltransferase (rxn10202), EC 2.3.1.15
   Glycerol-3-phosphate + Palmitoyl-CoA → CoA + 1-hexadecanoyl-sn-glycerol 3-phosphate  (cytosol)

192. palmitoyl-1-acylglycerol-3-phosphate O-acyltransferase (rxn10211), EC 2.3.1.51
   Palmitoyl-CoA + 1-hexadecanoyl-sn-glycerol 3-phosphate → CoA + 1,2-dihexadecanoyl-sn-glycerol 3-phosphate  (cytosol)

193. fatty-acid-CoA ligase (octadecanoate transport via vectoral Co-A coupling) (rxn08454), EC 6.2.1.3
   ATP + CoA + H+ + ocdca → PPi + AMP + strcoa  (cytosol)

194. stearoyl-1-acylglycerol-3-phosphate O-acyltransferase (rxn10213), EC 2.3.1.51
   strcoa + 1-octadecanoyl-sn-glycerol 3-phosphate → CoA + 1,2-dioctadecanoyl-sn-glycerol 3-phosphate  (cytosol)

195. fatty-acid-CoA ligase (hexadecenoate transport via vectoral Co-A coupling) (rxn08453), EC 6.2.1.3
   ATP + CoA + H+ + hexadecenoate → PPi + AMP + Hexadecenoyl-CoA  (cytosol)

196. myristoyl-1-acylglycerol-3-phosphate O-acyltransferase (rxn10212), EC 2.3.1.51
   Myristoyl-CoA + 1-tetradecanoyl-sn-glycerol 3-phosphate → CoA + 1,2-ditetradecanoyl-sn-glycerol 3-phosphate  (cytosol)

197. fatty-acid-CoA ligase (dodecanoate transport via vectoral Co-A coupling) (rxn08449), EC 6.2.1.3
   ATP + CoA + H+ + ddca → PPi + AMP + Lauroyl-CoA  (cytosol)

198. fatty-acid-CoA ligase (octadecenoate transport via vectoral Co-A coupling) (rxn08455), EC 6.2.1.3
   ATP + CoA + H+ + octadecenoate → PPi + AMP + Octadecenoyl-CoA  (cytosol)

199. Lysophospholipase L1 (2-acylglycerophosphotidate, n-C14:1) (periplasm) (rxn08798), EC 3.1.1.5
   H2O + 1-tetradec-7-enoyl-sn-glycerol 3-phosphate → H+ + Glycerol-3-phosphate + tetradecenoate  (cytosol)

200. fatty-acid-CoA ligase (tetradecenoate transport via vectoral Co-A coupling) (rxn08451), EC 6.2.1.3
   ATP + CoA + H+ + tetradecenoate → PPi + AMP + Tetradecenoyl-CoA  (cytosol)

201. cysteine synthase (Thiosulfate) (rxn05733), EC 4.2.99.8, 2.5.1.47, 2.5.1.49
   H2S2O3 + O-Acetyl-L-serine + trdrd → Acetate + Sulfite + L-Cysteine + trdox  (cytosol)

202. O-Acetylhomoserine succinate-lyase (adding cysteine) (rxn03382), EC 2.5.1.48
   Selenocysteine + O-Acetylhomoserine ⇌ Acetate + H+ + Selenocystathionine  (cytosol)

203. Selenocystathionine Lysteine-lyase (deaminating) (rxn03374), EC 4.4.1.1
   H2O + Selenocystathionine ⇌ NH3 + 2-Oxobutyrate + Selenocysteine  (cytosol)

204. Chloride:hydrogen-peroxide oxidoreductase (rxn05762), EC 1.11.1.10
   H2O2 + 2 Cl- + 2 RH ⇌ 2 H2O + 2 RCl  (cytosol)

205. chloride:hydrogen-peroxide oxidoreductase (rxn13963), EC 1.11.1.10
   H2O2 + Cl- + RH ⇌ 2 H2O + RCl  (cytosol)

206. Acyl phosphate phosphohydrolase (rxn05854), EC 3.6.1.7
   H2O + Acyl phosphate → Phosphate + Carboxylic acid + 2 H+  (cytosol)

207. Secondary_alcohol:NAD+ oxidoreductase (rxn05872), EC 1.1.1.1
   NADH + H+ + Ketone → NAD + Secondary alcohol  (cytosol)

208. Orthophosphoric-monoester phosphohydrolase (alkaline optimum) (rxn05874), EC 3.1.3.1, 3.1.3.2
   H2O + Phosphate monoester → Phosphate + Alcohol + H+  (cytosol)

209. Dethiobiotin:sulfur sulfurtransferase (rxn05927), EC 2.8.1.6
   2 S-Adenosyl-L-methionine + S + Dethiobiotin → 2 L-Methionine + BIOT + 2 5'-Deoxyadenosine  (cytosol)

210. Formate acetyltransferase-glycine (rxn06768), EC 1.97.1.4
   S-Adenosyl-L-methionine + Dihydroflavodoxin + [Formate C-acetyltransferase]-glycine ⇌ L-Methionine + 5'-Deoxyadenosine + Flavodoxin semiquinone + [Formate C-acetyltransferase]-glycin-2-yl radical  (cytosol)

211. 2-Lysophosphatidylcholine acylhydrolase (rxn05962), EC 3.1.1.5
   2 H2O + Lecithin → 2 Carboxylic acid + 2 H+ + Glycerophosphocholine  (cytosol)

212. (S)-2-Hydroxy-acid:oxygen 2-oxidoreductase (rxn05979), EC 1.1.3.15
   O2 + (S)-2-Hydroxyacid → H2O2 + 2-Oxo acid  (cytosol)

213. rxn05778, EC 1.4.1.1, 1.4.1.2, 1.4.1.3, 1.4.1.4, 1.4.1.5, 1.4.1.7, 1.4.1.8, 1.4.1.9, 1.4.1.10, 1.4.1.12, 1.4.1.15, 1.4.1.19, 1.4.1.20
   NADH + NH3 + 2-Oxo acid → H2O + NAD + alpha-Amino acid  (cytosol)

214. rxn05779, EC 1.4.1.1, 1.4.1.2, 1.4.1.3, 1.4.1.4, 1.4.1.5, 1.4.1.7, 1.4.1.8, 1.4.1.9, 1.4.1.10, 1.4.1.12, 1.4.1.15, 1.4.1.19, 1.4.1.20
   NADPH + NH3 + 2-Oxo acid → H2O + NADP + alpha-Amino acid  (cytosol)

215. NADH:ubiquinone oxidoreductase (rxn06108), EC 1.6.5.3
   NADH + H+ + Q → NAD + QH2  (cytosol)

216. Protein glutamine amidohydrolase (rxn06194), EC 3.5.1.44
   H2O + Protein glutamine → NH3 + Protein glutamate  (cytosol)

217. rxn06285, EC 2.1.1.72
   S-Adenosyl-L-methionine + DNA adenine → S-Adenosyl-homocysteine + H+ + DNA 6-methylaminopurine  (cytosol)

218. tRNA-uridine uracilmutase (rxn06298), EC 5.4.99.12
   tRNA uridine → tRNA pseudouridine  (cytosol)

219. alpha-L-fucoside fucohydrolase (rxn06328), EC 3.2.1.51
   H2O + alpha-L-Fucoside → Alcohol + L-Fucose  (cytosol)

220. (3R)-3-Hydroxyacyl-CoA hydro-lyase (rxn06347), EC 4.2.1.17
   (R)-3-Hydroxyacyl-CoA ⇌ H2O + cis-2,3-Dehydroacyl-CoA  (cytosol)

221. 5,10-Methylenetetrahydrofolate:tRNA-UpsiC (rxn06459), EC 2.1.1.74
   5-10-Methylenetetrahydrofolate + FADH2 + tRNA UpsiC → FAD + Tetrahydrofolate + tRNA TpsiC  (cytosol)

222. tRNA-guanine:queuine tRNA-ribosyltransferase (rxn06485), EC 2.4.2.29
   Base Q + tRNA guanine → H+ + Guanine + tRNA queuine  (cytosol)

223. UDPglucose:poly(glycerol-phosphate) alpha-D-glucosyltransferase (rxn06565), EC 2.4.1.52
   UDP-glucose + (Glycerophosphate)n ⇌ UDP + alpha-D-Glucosylpoly(glycerol phosphate)  (cytosol)

224. S-(2-Hydroxyacyl)glutathione hydrolase (rxn06584), EC 3.1.2.6
   H2O + S-(2-Hydroxyacyl)glutathione → GSH + 2-Hydroxy carboxylate  (cytosol)

225. arsenate reductase (rxn08171), EC 1.20.4.1
   2 GSH + 2 H+ + Arsenate ⇌ H2O + Oxidized glutathione + Arsenite  (cytosol)

226. Aminoacyl-tRNA aminoacylhydrolase (rxn06624), EC 3.1.1.29
   H2O + N-Substituted aminoacyl-tRNA → H+ + tRNA + N-Substituted amino acid  (cytosol)

227. 2'-Deoxyribonucleoside diphosphate:oxidized-thioredoxin (rxn06641), EC 1.17.4.1
   trdrd + Ribonucleoside diphosphate → H2O + 2'-Deoxyribonucleoside diphosphate + trdox  (cytosol)

228. 2'-Deoxyribonucleoside triphosphate:oxydized-thioredoxin (rxn06648), EC 1.17.4.2
   Ribonucleoside triphosphate + trdrd → H2O + 2'-Deoxyribonucleoside triphosphate + trdox  (cytosol)

229. D-Galactosyl-N-acetyl-D-galactosaminyl-(N-acetylneuraminyl)-D- (rxn06751), EC 3.2.1.23
   H2O + GM1 → Galactose + GM2  (cytosol)

230. Cyanoglycoside glucohydrolase (rxn06823), EC 3.2.1.21
   H2O + Cyanoglycoside → D-Glucose + Cyanohydrin  (cytosol)

231. rxn06889, EC 1.1.1.1
   cis-3-Chloro-2-propene-1-ol → 2 H+ + cis-3-Chloroallyl aldehyde  (cytosol)

232. Formyl-L-methionyl peptide amidohydrolase (rxn06947), EC 3.5.1.88
   H2O + Formyl-L-methionyl peptide ⇌ Formate + H+ + Methionyl peptide  (cytosol)

233. rubredoxin:superoxide oxidoreductase (rxn06958), EC 1.15.1.2
   2 H+ + O2- + Reduced rubredoxin ⇌ H2O2 + Oxidized rubredoxin  (cytosol)

234. rxn07056, EC 3.5.1.1, 3.5.1.2, 3.5.1.3, 3.5.1.4, 3.5.1.5, 3.5.1.6, 3.5.1.12, 3.5.1.19, 3.5.1.20, 3.5.1.29, 3.5.1.30, 3.5.1.35, 3.5.1.38, 3.5.1.42, 3.5.1.43, 3.5.1.44
   H2O + Amide → NH3 + Carboxylic acid  (cytosol)

235. rxn07059, EC 3.5.3.5, 3.5.3.6, 3.5.3.9, 3.5.3.12, 3.5.3.13
   NH3 + Amide → H2O + H+ + Amidines  (cytosol)

236. 3-oxoacyl-[acyl-carrier-protein] reductase (n-C12:1) (rxn07987), EC 1.1.1.100
   NADPH + H+ + 3-oxo-cis-dodec-5-enoyl-[acyl-carrier protein] → NADP + (R)-3-hydroxy-cis-dodec-5-enoyl-[acyl-carrier protein]  (cytosol)

237. 3-oxoacyl-[acyl-carrier-protein] reductase (n-C14:1) (rxn07989), EC 1.1.1.100
   NADPH + H+ + 3-oxo-cis-myristol-7-eoyl-[acyl-carrier protein] → NADP + (R)-3-hydroxy-cis-myristol-7-eoyl-[acyl-carrier protein]  (cytosol)

238. 3-oxoacyl-[acyl-carrier-protein] reductase (n-C16:1) (rxn07991), EC 1.1.1.100
   NADPH + H+ + 3-oxo-cis-palm-9-eoyl-[acyl-carrier protein] → NADP + (R)-3-hydroxy-cis-palm-9-eoyl-[acyl-carrier protein]  (cytosol)

239. 3-oxoacyl-[acyl-carrier-protein] reductase (n-C18:0) (rxn07992), EC 1.1.1.100
   NADPH + H+ + 3-Oxooctadecanoyl-[acyl-carrier protein] → NADP + R-3-Hydroxyoctadecanoyl-acyl-carrierprotein-  (cytosol)

240. 3-oxoacyl-[acyl-carrier-protein] reductase (n-C18:1) (rxn07993), EC 1.1.1.100
   NADPH + H+ + 3-oxo-cis-vacc-11-enoyl-[acyl-carrier protein] → NADP + (R)-3-hydroxy-cis-vacc-11-enoyl-[acyl-carrier protein]  (cytosol)

241. 3-oxoacyl-[acyl-carrier-protein] reductase (n-C4:0) (rxn07994), EC 1.1.1.100
   NADPH + H+ + Acetoacetyl-ACP → NADP + (R)-3-Hydroxyacyl-[acyl-carrier protein]  (cytosol)

242. Arbutin 6-phosphate glucohydrolase (rxn08025), EC 3.2.1.86
   H2O + Arbutin-6P → D-glucose-6-phosphate + Quinol  (cytosol)

243. 4-amino-2-methyl-5-phosphomethylpyrimidine synthetase (rxn08131)
   H2O + NAD + AIR → NADH + 2 Formate + 4 H+ + 4-Amino-5-phosphomethyl-2-methylpyrimidine  (cytosol)

244. Biotin synthase (rxn08180), EC 2.8.1.6
   S-Adenosyl-L-methionine + S + Dethiobiotin → L-Methionine + H+ + BIOT + 5'-Deoxyadenosine  (cytosol)

245. diacylglycerol kinase (n-C12:0) (rxn08294), EC 2.7.1.107
   ATP + 1,2-Diacyl-sn-glycerol didodecanoyl → ADP + 1,2-didodecanoyl-sn-glycerol 3-phosphate  (cytosol)

246. diacylglycerol kinase (n-C14:0) (rxn08295), EC 2.7.1.107
   ATP + 1,2-Diacyl-sn-glycerol ditetradecanoyl → ADP + 1,2-ditetradecanoyl-sn-glycerol 3-phosphate  (cytosol)

247. diacylglycerol kinase (n-C14:1) (rxn08296), EC 2.7.1.107
   ATP + 1,2-Diacyl-sn-glycerol ditetradec-7-enoyl → ADP + 1,2-ditetradec-7-enoyl-sn-glycerol 3-phosphate  (cytosol)

248. diacylglycerol kinase (n-C16:0) (rxn08297), EC 2.7.1.107
   ATP + 1,2-Diacyl-sn-glycerol dihexadecanoyl → ADP + 1,2-dihexadecanoyl-sn-glycerol 3-phosphate  (cytosol)

249. diacylglycerol kinase (n-C16:1) (rxn08298), EC 2.7.1.107
   ATP + 1,2-Diacyl-sn-glycerol dihexadec-9-enoyl → ADP + 1,2-dihexadec-9-enoyl-sn-glycerol 3-phosphate  (cytosol)

250. diacylglycerol kinase (n-C18:0) (rxn08299), EC 2.7.1.107
   ATP + 1,2-Diacyl-sn-glycerol dioctadecanoyl → ADP + 1,2-dioctadecanoyl-sn-glycerol 3-phosphate  (cytosol)

251. diacylglycerol kinase (n-C18:1) (rxn08300), EC 2.7.1.107
   ATP + 1,2-Diacyl-sn-glycerol dioctadec-11-enoyl → ADP + 1,2-dioctadec-11-enoyl-sn-glycerol 3-phosphate  (cytosol)

252. 3-hydroxyacyl-CoA dehydratase (3-hydroxyoctadecanoyl-CoA) (rxn08413), EC 4.2.1.17
   H2O + (2E)-Octadecenoyl-CoA → (S)-3-Hydroxyoctadecanoyl-CoA  (cytosol)

253. 3-hydroxyacyl-CoA dehydrogenase (3-oxooctadecanoyl-CoA) (rxn08700), EC 1.1.1.35
   NAD + (S)-3-Hydroxyoctadecanoyl-CoA ⇌ NADH + H+ + 3-Oxostearoyl-CoA  (cytosol)

254. fatty-acid-CoA ligase (decanoate transport via vectoral Co-A coupling) (rxn08448), EC 6.2.1.3
   ATP + CoA + H+ + Decanoate → PPi + AMP + Decanoyl-CoA  (cytosol)

255. fatty-acid-CoA ligase (hexanoate transport via vectoral Co-A coupling) (rxn08456), EC 6.2.1.3
   ATP + CoA + H+ + Hexanoate → PPi + AMP + Hexanoyl-CoA  (cytosol)

256. fatty-acid-CoA ligase (octanoate transport via vectoral Co-A coupling) (rxn08457), EC 6.2.1.3
   ATP + CoA + H+ + octanoate → PPi + AMP + Octanoyl-CoA  (cytosol)

257. Lysophospholipase L1 (2-acylglycerophosphoethanolamine, n-C12:0) (periplasm) (rxn08803), EC 3.1.1.5
   H2O + 1-Acyl-sn-glycero-3-phosphoethanolamine dodecanoyl → H+ + Glycerophosphoethanolamine + ddca  (cytosol)

258. Lysophospholipase L1 (2-acylglycerophosphoethanolamine, n-C14:0) (periplasm) (rxn08804), EC 3.1.1.5
   H2O + 1-Acyl-sn-glycero-3-phosphoethanolamine tetradecanoyl → H+ + Glycerophosphoethanolamine + Myristic acid  (cytosol)

259. Lysophospholipase L1 (2-acylglycerophosphoethanolamine, n-C14:1) (periplasm) (rxn08805), EC 3.1.1.5
   H2O + 1-Acyl-sn-glycero-3-phosphoethanolamine tetradec-7-enoyl → H+ + Glycerophosphoethanolamine + tetradecenoate  (cytosol)

260. Lysophospholipase L1 (2-acylglycerophosphoethanolamine, n-C16:0) (periplasm) (rxn08806), EC 3.1.1.5
   H2O + 1-Acyl-sn-glycero-3-phosphoethanolamine hexadecanoyl → H+ + Palmitate + Glycerophosphoethanolamine  (cytosol)

261. Lysophospholipase L1 (2-acylglycerophosphoethanolamine, n-C16:1) (periplasm) (rxn08807), EC 3.1.1.5
   H2O + 1-Acyl-sn-glycero-3-phosphoethanolamine hexadec-9-enoyl → H+ + Glycerophosphoethanolamine + hexadecenoate  (cytosol)

262. Lysophospholipase L1 (2-acylglycerophosphoethanolamine, n-C18:0) (periplasm) (rxn08808), EC 3.1.1.5
   H2O + H+ + L-2-Lysophosphatidylethanolamine → Glycerophosphoethanolamine + ocdca  (cytosol)

263. Lysophospholipase L1 (2-acylglycerophosphoethanolamine, n-C18:1) (periplasm) (rxn08809), EC 3.1.1.5
   H2O + L-2-Lysophosphatidylethanolamine → H+ + Glycerophosphoethanolamine + octadecenoate  (cytosol)

264. Lysophospholipase L1 (2-acylglycerophosphoglycerol, n-C12:0) (periplasm) (rxn08810), EC 3.1.1.5
   H2O + 1-Acyl-sn-glycero-3-phosphoglycerol dodecanoyl → H+ + ddca + Glycerophosphoglycerol  (cytosol)

265. Lysophospholipase L1 (2-acylglycerophosphoglycerol, n-C14:0) (periplasm) (rxn08811), EC 3.1.1.5
   H2O + 1-Acyl-sn-glycero-3-phosphoglycerol tetradecanoyl → H+ + Glycerophosphoglycerol + Myristic acid  (cytosol)

266. Lysophospholipase L1 (2-acylglycerophosphoglycerol, n-C14:1) (periplasm) (rxn08812), EC 3.1.1.5
   H2O + 1-Acyl-sn-glycero-3-phosphoglycerol tetradec-7-enoyl → H+ + Glycerophosphoglycerol + tetradecenoate  (cytosol)

267. Lysophospholipase L1 (2-acylglycerophosphoglycerol, n-C16:0) (periplasm) (rxn08813), EC 3.1.1.5
   H2O + 1-Acyl-sn-glycero-3-phosphoglycerol hexadecanoyl → H+ + Palmitate + Glycerophosphoglycerol  (cytosol)

268. Lysophospholipase L1 (2-acylglycerophosphoglycerol, n-C16:1) (periplasm) (rxn08814), EC 3.1.1.5
   H2O + 1-Acyl-sn-glycero-3-phosphoglycerol hexadec-9-enoyl → H+ + Glycerophosphoglycerol + hexadecenoate  (cytosol)

269. Lysophospholipase L1 (2-acylglycerophosphoglycerol, n-C18:0) (periplasm) (rxn08815), EC 3.1.1.5
   H2O + 1-Acyl-sn-glycero-3-phosphoglycerol octadecanoyl → H+ + ocdca + Glycerophosphoglycerol  (cytosol)

270. Lysophospholipase L1 (2-acylglycerophosphoglycerol, n-C18:1) (periplasm) (rxn08816), EC 3.1.1.5
   H2O + 1-Acyl-sn-glycero-3-phosphoglycerol octadec-11-enoyl → H+ + Glycerophosphoglycerol + octadecenoate  (cytosol)

271. Lysophospholipase L2 (2-acylglycerophosphotidate, n-C12:0) (rxn08817), EC 3.1.1.5
   H2O + 2-dodecanoyl-sn-glycerol 3-phosphate → H+ + Glycerol-3-phosphate + ddca  (cytosol)

272. Lysophospholipase L2 (2-acylglycerophosphotidate, n-C14:0) (rxn08818), EC 3.1.1.5
   H2O + 2-tetradecanoyl-sn-glycerol 3-phosphate → H+ + Glycerol-3-phosphate + Myristic acid  (cytosol)

273. Lysophospholipase L2 (2-acylglycerophosphotidate, n-C14:1) (rxn08819), EC 3.1.1.5
   H2O + 2-tetradec-7-enoyl-sn-glycerol 3-phosphate → H+ + Glycerol-3-phosphate + tetradecenoate  (cytosol)

274. Lysophospholipase L2 (2-acylglycerophosphotidate, n-C16:0) (rxn08820), EC 3.1.1.5
   H2O + 2-hexadecanoyl-sn-glycerol 3-phosphate → H+ + Glycerol-3-phosphate + Palmitate  (cytosol)

275. Lysophospholipase L2 (2-acylglycerophosphotidate, n-C16:1) (rxn08821), EC 3.1.1.5
   H2O + 2-hexadec-9-enoyl-sn-glycerol 3-phosphate → H+ + Glycerol-3-phosphate + hexadecenoate  (cytosol)

276. Lysophospholipase L2 (2-acylglycerophosphotidate, n-C18:0) (rxn08822), EC 3.1.1.5
   H2O + 2-octadecanoyl-sn-glycerol 3-phosphate → H+ + Glycerol-3-phosphate + ocdca  (cytosol)

277. Lysophospholipase L2 (2-acylglycerophosphotidate, n-C18:1) (rxn08823), EC 3.1.1.5
   H2O + 2-octadec-11-enoyl-sn-glycerol 3-phosphate → H+ + Glycerol-3-phosphate + octadecenoate  (cytosol)

278. Lysophospholipase L2 (2-acylglycerophosphoethanolamine, n-C12:0) (rxn08838), EC 3.1.1.5
   H2O + 2-Acyl-sn-glycero-3-phosphoethanolamine dodecanoyl → H+ + Glycerophosphoethanolamine + ddca  (cytosol)

279. Lysophospholipase L2 (2-acylglycerophosphoethanolamine, n-C14:0) (rxn08839), EC 3.1.1.5
   H2O + 2-Acyl-sn-glycero-3-phosphoethanolamine tetradecanoyl → H+ + Glycerophosphoethanolamine + Myristic acid  (cytosol)

280. Lysophospholipase L2 (2-acylglycerophosphoethanolamine, n-C14:1) (rxn08840), EC 3.1.1.5
   H2O + 2-Acyl-sn-glycero-3-phosphoethanolamine tetradec-7-enoyl → H+ + Glycerophosphoethanolamine + tetradecenoate  (cytosol)

281. Lysophospholipase L2 (2-acylglycerophosphoethanolamine, n-C16:0) (rxn08841), EC 3.1.1.5
   H2O + 2-Acyl-sn-glycero-3-phosphoethanolamine (n-C16:0) → H+ + Palmitate + Glycerophosphoethanolamine  (cytosol)

282. Lysophospholipase L2 (2-acylglycerophosphoethanolamine, n-C16:1) (rxn08842), EC 3.1.1.5
   H2O + 2-Acyl-sn-glycero-3-phosphoethanolamine hexadec-9-enoyl → H+ + Glycerophosphoethanolamine + hexadecenoate  (cytosol)

283. Lysophospholipase L2 (2-acylglycerophosphoethanolamine, n-C18:0) (rxn08843), EC 3.1.1.5
   H2O + 2-Acyl-sn-glycero-3-phosphoethanolamine (n-C18:0) → H+ + Glycerophosphoethanolamine + ocdca  (cytosol)

284. Lysophospholipase L2 (2-acylglycerophosphoethanolamine, n-C18:1) (rxn08844), EC 3.1.1.5
   H2O + 2-Acyl-sn-glycero-3-phosphoethanolamine octadec-11-enoyl → H+ + Glycerophosphoethanolamine + octadecenoate  (cytosol)

285. Lysophospholipase L2 (2-acylglycerophosphoglycerol, n-C12:0) (rxn08845), EC 3.1.1.5
   H2O + 2-Acyl-sn-glycero-3-phosphoglycerol dodecanoyl → H+ + ddca + Glycerophosphoglycerol  (cytosol)

286. Lysophospholipase L2 (2-acylglycerophosphoglycerol, n-C14:0) (rxn08846), EC 3.1.1.5
   H2O + 2-Acyl-sn-glycero-3-phosphoglycerol tetradecanoyl → H+ + Glycerophosphoglycerol + Myristic acid  (cytosol)

287. Lysophospholipase L2 (2-acylglycerophosphoglycerol, n-C14:1) (rxn08847), EC 3.1.1.5
   H2O + 2-Acyl-sn-glycero-3-phosphoglycerol tetradec-7-enoyl → H+ + Glycerophosphoglycerol + tetradecenoate  (cytosol)

288. Lysophospholipase L2 (2-acylglycerophosphoglycerol, n-C16:0) (rxn08848), EC 3.1.1.5
   H2O + 2-Acyl-sn-glycero-3-phosphoglycerol hexadecanoyl → H+ + Palmitate + Glycerophosphoglycerol  (cytosol)

289. Lysophospholipase L2 (2-acylglycerophosphoglycerol, n-C16:1) (rxn08849), EC 3.1.1.5
   H2O + 2-Acyl-sn-glycero-3-phosphoglycerol hexadec-9-enoyl → H+ + Glycerophosphoglycerol + hexadecenoate  (cytosol)

290. Lysophospholipase L2 (2-acylglycerophosphoglycerol, n-C18:0) (rxn08850), EC 3.1.1.5
   H2O + 2-Acyl-sn-glycero-3-phosphoglycerol octadecanoyl → H+ + ocdca + Glycerophosphoglycerol  (cytosol)

291. Lysophospholipase L2 (2-acylglycerophosphoglycerol, n-C18:1) (rxn08851), EC 3.1.1.5
   H2O + 2-Acyl-sn-glycero-3-phosphoglycerol octadec-11-enoyl → H+ + Glycerophosphoglycerol + octadecenoate  (cytosol)

292. Lysyl-tRNA synthetase (rxn08857), EC 6.1.1.6
   ATP + L-Lysine + H+ + tRNA(Lys) → PPi + AMP + L-Lysine-tRNA (Lys)  (cytosol)

293. murein L,D-carboxypeptidase (murein5px4p) (periplasm) (rxn08926), EC 3.4.17.13
   H2O + two disacharide linked murein units, pentapeptide crosslinked tetrapeptide (A2pm->D-ala) (middle of chain) ⇌ Ala-Ala + two disacharide linked murein units, tripeptide crosslinked tetrapeptide (A2pm->D-ala) (middle of chain)  (cytosol)

294. murein L,D-carboxypeptidase (murein5p5p) (periplasm) (rxn08928), EC 3.4.17.13
   H2O + two linked disacharide pentapeptide murein units (uncrosslinked, middle of chain) ⇌ Ala-Ala + two linked disacharide pentapeptide and tripeptide murein units (uncrosslinked, middle of chain)  (cytosol)

295. 5'-nucleotidase (dIMP) (rxn09010), EC 3.1.3.5
   H2O + dIMP → Phosphate + H+ + Deoxyinosine  (cytosol)

296. Nucleoside triphosphate tripolyhydrolase (rxn09016), EC 3.1.5.1
   H2O + GTP → H+ + Guanosine + Triphosphate  (cytosol)

297. polyphosphate kinase (rxn09176), EC 2.7.4.1
   ATP + Phosphate + H+ ⇌ ADP + PPi  (cytosol)

298. UDP-N-acetyl-D-glucosamine pyrophosphohydrolase (periplasm) (rxn09341), EC 3.6.1.45
   H2O + UDP-N-acetylglucosamine → UMP + N-Acetyl-D-glucosamine1-phosphate  (cytosol)

299. UDPgalactose pyrophosphohydrolase (rxn09348), EC 3.6.1.45
   H2O + UDP-galactose → UMP + D-Galactose 1-phosphate  (cytosol)

300. UDP-D-glucuronate pyrophosphohydrolase (periplasm) (rxn09355), EC 3.6.1.45
   H2O + UDPglucuronate → UMP + D-Glucuronate 1-phosphate  (cytosol)

301. 1,4-alpha-glucan branching enzyme (rxn09399), EC 2.4.1.18
   Amylose ⇌ Glycogen  (cytosol)

302. cpd00155 phosphorylase (rxn05740), EC 2.4.1.1
   Phosphate + H+ + Glycogen ⇌ Glucose-1-phosphate + glycogen(n-1)  (cytosol)

303. glycogen phosphorylase (rxn10363), EC 2.4.1.1
   Phosphate + H+ + branching glycogen ⇌ Glucose-1-phosphate + glycogen(n-1)branch  (cytosol)

304. glycogen synthase (ADPGlc) (rxn08615), EC 2.4.1.21
   ADPglucose + glycogen(n-1) ⇌ ADP + Glycogen  (cytosol)

305. 1,4-alpha-glucan branching enzyme (glycogen -> bglycogen) (rxn08605), EC 2.4.1.18
   Glycogen ⇌ branching glycogen  (cytosol)

306. glutamate-5-semialdehyde dehydrogenase (rxn09412), EC 1.2.1.41
   NADH + L-Glutamyl 5-phosphate ⇌ NAD + Phosphate + L-Glutamate5-semialdehyde  (cytosol)

307. fatty-acid--CoA ligase (n-C26:0), peroxisomal (rxn09445), EC 6.2.1.3
   ATP + CoA + H+ + hexacosanoate → PPi + AMP + Hexacosanoyl-CoA  (cytosol)

308. fatty-acid--CoA ligase (n-C24:0), peroxisomal (rxn09446), EC 6.2.1.3
   ATP + CoA + H+ + tetracosanoate → PPi + AMP + Lignoceroyl-CoA  (cytosol)

309. fatty-acid--CoA ligase (octadecynoate) (rxn09447), EC 6.2.1.3
   ATP + CoA + H+ + octadecynoate → PPi + AMP + Octadecynoyl-CoA  (cytosol)

310. 3-hydroxyacyl-CoA dehydrogenase (3-oxohexacosyl-CoA), peroxisomal (rxn09461), EC 1.1.1.35
   NADH + H+ + 3-Oxohexacosyl-CoA → NAD + (S)-3-Hydroxyhexacosyl-CoA  (cytosol)

311. 3-hydroxyacyl-CoA dehydratase (3-hydroxyhexacosyl-CoA), peroxisomal (rxn09473), EC 4.2.1.17
   H2O + trans-Hexacos-2-enoyl-CoA ⇌ (S)-3-Hydroxyhexacosyl-CoA  (cytosol)

312. biotin synthase (rxn09531), EC 2.8.1.6
   S + Dethiobiotin → 2 H+ + BIOT  (cytosol)

313. mevalonate kinase (gtp) (rxn09615), EC 2.7.1.36
   GTP + Mevalonic acid → GDP + 5-phosphomevalonate  (cytosol)

314. alpha-amylase (rxn09952), EC 3.2.1.1
   Starch ⇌ Dextrin  (cytosol)

315. alpha-N-arabinofuranosidase (rxn09988), EC 3.2.1.55
   2 H2O + Arabinan ⇌ 3 L-Arabinose  (cytosol)

316. Salicin 6-phosphate glucohydrolase (rxn09992), EC 3.2.1.86
   H2O + Salicin-6P → D-glucose-6-phosphate + Saligenin  (cytosol)

317. fatty-acid--CoA ligase (Iso-C16:1) (rxn10019), EC 6.2.1.3
   ATP + CoA + Fatty acid (Iso-C16:1) → PPi + AMP + Iso-C16:1 CoA  (cytosol)

318. fatty-acid--CoA ligase (anteiso-C17:1) (rxn10020), EC 6.2.1.3
   ATP + CoA + Fatty acid (Anteiso-C17:1) → PPi + AMP + Anteiso-C17:1 CoA  (cytosol)

319. fatty-acid--CoA ligase (Iso-C17:1) (rxn10021), EC 6.2.1.3
   ATP + CoA + Fatty acid (Iso-C17:1) → PPi + AMP + Iso-C17:1 CoA  (cytosol)

320. dCMP deaminase (CMP) (rxn10054), EC 3.5.4.12
   H2O + CMP + H+ → NH3 + UMP  (cytosol)

321. NAD kinase (GTP) (rxn10056), EC 2.7.1.23
   NAD + GTP → NADP + GDP  (cytosol)

322. NAD kinase (dGTP) (rxn10058), EC 2.7.1.23
   NAD + dGTP → NADP + dGDP  (cytosol)

323. NAD kinase (dTTP) (rxn10060), EC 2.7.1.23
   NAD + TTP → NADP + dTDP  (cytosol)

324. cob(I)alamin adenosyltransferase (rxn10091), EC 2.5.1.17
   H2O + ATP + Cbl ⇌ Phosphate + PPi + Calomide  (cytosol)

325. CDP-glycerol:poly(glycerophosphate) glycerophosphotransferase (rxn10192), EC 2.7.8.12
   45 CDPglycerol + N-Acetyl-beta-D-mannosaminyl-1,4-N-acetyl-D- glucosaminyldiphosphoundecaprenol → 45 CMP + Prenol-45n teichoic acid  (cytosol)

326. Poly(glycerol-phosphate) alpha-glucosyltransferase (rxn10193), EC 2.4.1.52
   45 UDP-glucose + Prenol-45n teichoic acid → 45 UDP + Prenol-45n teichoic acid-glucose substituted  (cytosol)

327. isoheptadecanoyl-Diacylglycerol kinase (rxn10253), EC 2.7.1.107
   ATP + 1,2-Diisoheptadecanoyl-sn-glycerol → ADP + 1,2-diisoheptadecanoyl-sn-glycerol 3-phosphate  (cytosol)

328. anteisoheptadecanoyl-Diacylglycerol kinase (rxn10254), EC 2.7.1.107
   ATP + 1,2-Dianteisoheptadecanoyl-sn-glycerol → ADP + 1,2-dianteisoheptadecanoyl-sn-glycerol 3-phosphate  (cytosol)

329. isotetradecanoyl-Diacylglycerol kinase (rxn10255), EC 2.7.1.107
   ATP + 1,2-Diisotetradecanoyl-sn-glycerol → ADP + 1,2-diisotetradecanoyl-sn-glycerol 3-phosphate  (cytosol)

330. isopentadecanoyl-Diacylglycerol kinase (rxn10256), EC 2.7.1.107
   ATP + 1,2-Diisopentadecanoyl-sn-glycerol → ADP + 1,2-diisopentadecanoyl-sn-glycerol 3-phosphate  (cytosol)

331. anteisopentadecanoyl-Diacylglycerol kinase (rxn10257), EC 2.7.1.107
   ATP + 1,2-Dianteisopentadecanoyl-sn-glycerol → ADP + 1,2-dianteisopentadecanoyl-sn-glycerol 3-phosphate  (cytosol)

332. isohexadecanoyl-Diacylglycerol kinase (rxn10258), EC 2.7.1.107
   ATP + 1,2-Diisohexadecanoyl-sn-glycerol → ADP + 1,2-diisohexadecanoyl-sn-glycerol 3-phosphate  (cytosol)

333. palmitoyl-lipoteichoic acid synthesis (n=24), linked, unsubstituted (rxn10289), EC 2.7.8.12
   24 CDPglycerol + Diglucosyl-1,2 dipalmitoylglycerol → 24 CMP + Palmitoyllipoteichoic acid (n=24), linked, unsubstituted  (cytosol)

334. palmitoyl-lipoteichoic acid synthesis (n=24), linked, glucose substituted (rxn10298), EC 2.4.1.52
   24 UDP-glucose + Palmitoyllipoteichoic acid (n=24), linked, unsubstituted → 24 UDP + Palmitoyllipoteichoic acid (n=24), linked, glucose substituted  (cytosol)

335. myristoyl-lipoteichoic acid synthesis (n=24), linked, unsubstituted (rxn10290), EC 2.7.8.12
   24 CDPglycerol + Diglucosyl-1,2 dimyristoylglycerol → 24 CMP + Myristoyllipoteichoic acid (n=24), linked, unsubstituted  (cytosol)

336. myristoyl-lipoteichoic acid synthesis (n=24), linked, glucose substituted (rxn10299), EC 2.4.1.52
   24 UDP-glucose + Myristoyllipoteichoic acid (n=24), linked, unsubstituted → 24 UDP + Myristoyllipoteichoic acid (n=24), linked, glucose substituted  (cytosol)

337. stearoyl-lipoteichoic acid synthesis (n=24), linked, unsubstituted (rxn10291), EC 2.7.8.12
   24 CDPglycerol + Diglucosyl-1,2 distearoylglycerol → 24 CMP + Stearoyllipoteichoic acid (n=24), linked, unsubstituted  (cytosol)

338. stearoyl-lipoteichoic acid synthesis (n=24), linked, glucose substituted (rxn10300), EC 2.4.1.52
   24 UDP-glucose + Stearoyllipoteichoic acid (n=24), linked, unsubstituted → 24 UDP + Stearoyllipoteichoic acid (n=24), linked, glucose substituted  (cytosol)

339. isoheptadecanoyl-lipoteichoic acid synthesis (n=24), linked, unsubstituted (rxn10292), EC 2.7.8.12
   24 CDPglycerol + Diglucosyl-1,2 diisoheptadecanoylglycerol → 24 CMP + Isoheptadecanoyllipoteichoic acid (n=24), linked, unsubstituted  (cytosol)

340. isoheptadecanoyl-lipoteichoic acid synthesis (n=24), linked, glucose substituted (rxn10301), EC 2.4.1.52
   24 UDP-glucose + Isoheptadecanoyllipoteichoic acid (n=24), linked, unsubstituted → 24 UDP + Isoheptadecanoyllipoteichoic acid (n=24), linked, glucose substituted  (cytosol)

341. anteisoheptadecanoyl-lipoteichoic acid synthesis (n=24), linked, unsubstituted (rxn10293), EC 2.7.8.12
   24 CDPglycerol + Diglucosyl-1,2 dianteisoheptadecanoylglycerol → 24 CMP + Anteisoheptadecanoyllipoteichoic acid (n=24), linked, unsubstituted  (cytosol)

342. anteisoheptadecanoyl-lipoteichoic acid synthesis (n=24), linked, glucose substituted (rxn10302), EC 2.4.1.52
   24 UDP-glucose + Anteisoheptadecanoyllipoteichoic acid (n=24), linked, unsubstituted → 24 UDP + Anteisoheptadecanoyllipoteichoic acid (n=24), linked, glucose substituted  (cytosol)

343. isotetradecanoyl-lipoteichoic acid synthesis (n=24), linked, unsubstituted (rxn10294), EC 2.7.8.12
   24 CDPglycerol + Diglucosyl-1,2 diisotetradecanoylglycerol → 24 CMP + Isotetradecanoyllipoteichoic acid (n=24), linked, unsubstituted  (cytosol)

344. isotetradecanoyl-lipoteichoic acid synthesis (n=24), linked, glucose substituted (rxn10303), EC 2.4.1.52
   24 UDP-glucose + Isotetradecanoyllipoteichoic acid (n=24), linked, unsubstituted → 24 UDP + Isotetradecanoyllipoteichoic acid (n=24), linked, glucose substituted  (cytosol)

345. isopentadecanoyl-lipoteichoic acid synthesis (n=24), linked, unsubstituted (rxn10295), EC 2.7.8.12
   24 CDPglycerol + Diglucosyl-1,2 diisopentadecanoylglycerol → 24 CMP + Isopentadecanoyllipoteichoic acid (n=24), linked, unsubstituted  (cytosol)

346. isopentadecanoyl-lipoteichoic acid synthesis (n=24), linked, glucose substituted (rxn10304), EC 2.4.1.52
   24 UDP-glucose + Isopentadecanoyllipoteichoic acid (n=24), linked, unsubstituted → 24 UDP + Isopentadecanoyllipoteichoic acid (n=24), linked, glucose substituted  (cytosol)

347. anteisopentadecanoyl-lipoteichoic acid synthesis (n=24), linked, unsubstituted (rxn10296), EC 2.7.8.12
   24 CDPglycerol + Diglucosyl-1,2 dianteisopentadecanoylglycerol → 24 CMP + Anteisopentadecanoyllipoteichoic acid (n=24), linked, unsubstituted  (cytosol)

348. anteisopentadecanoyl-lipoteichoic acid synthesis (n=24), linked, glucose substituted (rxn10305), EC 2.4.1.52
   24 UDP-glucose + Anteisopentadecanoyllipoteichoic acid (n=24), linked, unsubstituted → 24 UDP + Anteisopentadecanoyllipoteichoic acid (n=24), linked, glucose substituted  (cytosol)

349. isohexadecanoyl-lipoteichoic acid synthesis (n=24), linked, unsubstituted (rxn10297), EC 2.7.8.12
   24 CDPglycerol + Diglucosyl-1,2 diisohexadecanoylglycerol → 24 CMP + Isohexadecanoyllipoteichoic acid (n=24), linked, unsubstituted  (cytosol)

350. isohexadecanoyl-lipoteichoic acid synthesis (n=24), linked, glucose substituted (rxn10306), EC 2.4.1.52
   24 UDP-glucose + Isohexadecanoyllipoteichoic acid (n=24), linked, unsubstituted → 24 UDP + Isohexadecanoyllipoteichoic acid (n=24), linked, glucose substituted  (cytosol)

351. fatty-acid--CoA ligase (Iso-C14:0) (rxn10404), EC 6.2.1.3
   ATP + CoA + H+ + fa1 → PPi + AMP + Iso-C14:0 CoA  (cytosol)

352. fatty-acid--CoA ligase (anteiso-C15:0) (rxn10405), EC 6.2.1.3
   ATP + CoA + H+ + fa4 → PPi + AMP + Anteiso-C15:0 CoA  (cytosol)

353. fatty-acid--CoA ligase (Iso-C15:0) (rxn10406), EC 6.2.1.3
   ATP + CoA + H+ + fa3 → PPi + AMP + Iso-C15:0 CoA  (cytosol)

354. fatty-acid--CoA ligase (Iso-C16:0) (rxn10407), EC 6.2.1.3
   ATP + CoA + H+ + fa6 → PPi + AMP + Iso-C16:0 CoA  (cytosol)

355. fatty-acid--CoA ligase (anteiso-C17:0) (rxn10408), EC 6.2.1.3
   ATP + CoA + H+ + fa12 → PPi + AMP + Anteiso-C17:0 CoA  (cytosol)

356. fatty-acid--CoA ligase (Iso-C17:0) (rxn10409), EC 6.2.1.3
   ATP + CoA + H+ + fa11 → PPi + AMP + Iso-C17:0 CoA  (cytosol)

357. 3-dehydroquinate dehydratase (rxn11213)
   5-Dehydroquinate → H2O + 5-Dehydroshikimate  (cytosol)

358. Shikimate:NADP+ 5-oxidoreductase (rxn01741), EC 1.1.1.25
   NADPH + H+ + 5-Dehydroshikimate → NADP + Shikimate  (cytosol)

359. S-Adenosyl-L-methionine:tRNA (guanine-N1-)-methyltransferase (rxn11548), EC 2.1.1.31
   S-Adenosyl-L-methionine + tRNA guanine → S-Adenosyl-homocysteine + H+ + tRNA containing N1-methylguanine  (cytosol)

360. S-Adenosyl-L-methionine:tRNA (guanine-N7-)-methyltransferase (rxn11550), EC 2.1.1.33
   S-Adenosyl-L-methionine + tRNA guanine → S-Adenosyl-homocysteine + tRNA containing N7-methylguanine  (cytosol)

361. GDPmannose:glucomannan 1,4-beta-D-mannosyltransferase (rxn11575), EC 2.4.1.32
   GDP-mannose + Glucomannan ⇌ GDP + Glucomannan longer by one mannose unit  (cytosol)

362. ferrochelatase (rxn12218)
   Fe2+ + Protoporphyrin ⇌ Heme + 2 H+  (cytosol)

363. adenine phosphoribosyltransferase (rxn12778), EC 2.4.2.7
   PPi + AICAR ⇌ PRPP + C04051  (cytosol)

364. 3-Hydroxybutyryl-CoA-hydratase (rxn13420)
   H2O + Crotonyl-CoA ⇌ 3-Hydroxybutyryl-CoA  (cytosol)

365. 3-Hydroxybutyryl-CoA-reductase (rxn13421)
   NAD + 3-Hydroxybutyryl-CoA ⇌ NADH + H+ + Acetoacetyl-CoA  (cytosol)

366. ferredoxin-NADP reductase (rxn13705), EC 1.18.1.2
   NADP + H+ + ferrodoxin (reduced form 4:2) ⇌ NADPH + ferrodoxin (oxidized form 4:2)  (cytosol)

367. D-lactate dehydrogenase (rxn13717), EC 1.1.2.4
   D-Lactate + Menaquinone 7 → Pyruvate + mql7  (cytosol)

368. D-lactate dehydrogenase (rxn13718), EC 1.1.2.4
   D-Lactate + methylmenaquinone 7 → Pyruvate + methymenaquinol 7  (cytosol)

369. Spermidine dehydrogenase (rxn13906)
   4-Aminobutanal + 1,3-Propanediamine + FADH2 → H2O + FAD + Spermidine  (cytosol)

370. Peptidoglycan subunit synthesis (rxn13936)
   2 Undecaprenyl-diphospho-N-acetylmuramoyl--N-acetylglucosamine-L-ala-D-glu-meso-2-6-diaminopimeloyl-D-ala-D-ala → 2 H+ + 2 Bactoprenyl diphosphate + two linked disacharide pentapeptide murein units (uncrosslinked, middle of chain)  (cytosol)

371. [enzyme]-S-sulfanylcysteine:tRNA-uridine sulfurtransferase(ATP-hydrolysing) (rxn14132), EC 2.8.1.4
   ATP + tRNA uridine + C15812 ⇌ PPi + AMP + C15811 + tRNA containing s2U  (cytosol)

372. 3-sulfolactate:NAD+ oxidoreductase (rxn14302), EC 1.1.1.272
   NADH + H+ + 3-Sulfopyruvate ⇌ NAD + 3-Sulfolactate  (cytosol)

373. ATP:[protein]-L-tyrosine O-phosphotransferase (receptor-type) (rxn06181), EC 2.7.10.1, 2.7.10.2, 2.7.12.1, 2.7.12.2
   ATP + Protein tyrosine → ADP + Protein tyrosine phosphate  (cytosol)

374. Protein-tyrosine-phosphate phosphohydrolase (rxn06182), EC 3.1.3.48
   H2O + Protein tyrosine phosphate → Phosphate + H+ + Protein tyrosine  (cytosol)

375. indolepyruvate ferredoxin oxidoreductase (hydroxyphenylpyvurate) (rxn10563)
   CoA + p-hydroxyphenylpyruvate + 2 ferredoxin (oxidized) 2[4Fe-4S] ⇌ CO2 + H+ + 4-Hydroxyphenylacetyl-CoA + 2 ferredoxin (reduced) 2[4Fe-4S]  (cytosol)

376. Ech Hydrogenase (rxn13768)
   ferredoxin (reduced) 2[4Fe-4S] ⇌ ferredoxin (oxidized) 2[4Fe-4S]  (cytosol)